Riboflavin metabolism in Desulfuribacillus stibiiarsenatis MLFW 2
Subsystem of EMBL GEMs Desulfuribacillus stibiiarsenatis MLFW 2, a genome-scale metabolic model of Desulfuribacillus stibiiarsenatis MLFW 2. It holds 3 reactions and 3 genes.
The model file names no subsystems; reactions are grouped by the subsystem or pathway that their identifiers have in BiGG, VMH, KEGG or MetaCyc, so a group may be only a fragment of its pathway.

1. ACP1 FMN, EC 3.1.3.2
   FMN + H2O => Phosphate + Riboflavin  (cytosol)
   Genes: WP_069702917.1

2. GTP cyclohydrolase II
   GTP + 3 H2O => Formate + 2 H+ + Diphosphate + 2 5 Diamino 6 hydroxy 4 5 phosphoribosylamino pyrimidine  (cytosol)
   Genes: WP_069701797.1

3. Diaminohydroxyphosphoribosylaminopyrimidine deaminase
   H+ + H2O + 2 5 Diamino 6 hydroxy 4 5 phosphoribosylamino pyrimidine => 5-Amino-6-(5'-phosphoribosylamino)uracil + Ammonium  (cytosol)
   Genes: WP_069701795.1

Genes: WP_069702917.1, WP_069701795.1, WP_069701797.1